# Nsun3
Organism: Rattus norvegicus (translated from human by orthology)
Evidence: text mining, prediction, high-throughput screens or automatic expansion of pathway diagrams; not curated as such by hand
Identifier: A0A8I6AA97

Text-mined or predicted regulation:
Transcription factors without a cited paper, each regulates transcription of Nsun3: A0A8I5ZMQ8, A6IHU9, Egr1, Fos, Foxa1, Gata3, Mitf, Runx1, Tal1, Tfap2c [PAZAR, DoRothEA confidence D]; A6HJD2, A6JMJ5 [ENCODE-proximal]; Esr1, Ets1 [JASPAR, PAZAR, DoRothEA confidence C]